Erythritol degradation in Parvibaculum lavamentivorans DS-1

Class: Carbohydrate metabolism. Proteins placed by automatic annotation (unreviewed entries).

Member: L-erythrulose-1-phosphate isomerase (EC 5.3.1.33). Genes: tpiA (Plav_3166, A7HXY9)
  L-erythrulose 1-phosphate = D-erythrulose 4-phosphate [RHEA:49588]
